Lelliottia_amnigena_S4_bc4_testmultiplegenomes (TheMEMOLab/SalmonMicrobialGenomeAtlas_SMGA): Lysine biosynthesis
Organism: Lelliottia amnigena
12 reactions and 10 genes.
The model file names no subsystems; reactions are grouped by the subsystem or pathway that their identifiers have in BiGG, VMH, KEGG or MetaCyc, so a group may be only a fragment of its pathway.

- H2O + N-Succinyl-LL-2,6-diaminoheptanedioate <-> Succinate + LL-2,6-Diaminoheptanedioate in the cytosol. N Succinyl LL 2 6 diaminoheptanedioate amidohydrolase (EC 3.5.1.18), encoded by Lelliottia_amnigena_S4_bc4__testmultiplegenomes.RAST.CDS.1055.
- LL-2,6-Diaminoheptanedioate <-> 26dap_M in the cytosol. LL 2 6 Diaminoheptanedioate 2 epimerase (EC 5.1.1.7), encoded by Lelliottia_amnigena_S4_bc4__testmultiplegenomes.RAST.CDS.2194.
- H+ + 26dap_M -> CO2 + L-Lysine in the cytosol. meso 2 6 diaminoheptanedioate carboxy lyase L lysine forming (EC 4.1.1.20), encoded by Lelliottia_amnigena_S4_bc4__testmultiplegenomes.RAST.CDS.1446.
- ATP + 26dap_M + UDP-N-acetylmuramoyl-L-alanyl-D-glutamate -> H+ + ADP + Phosphate + UDP-N-acetylmuramoyl-L-alanyl-D-gamma-glutamyl-meso-2,6-diaminopimelate in the cytosol. UDP N acetylmuramoyl L alanyl D glutamate L meso 2 6 diaminoheptanedioate gamma ligase ADP forming (EC 6.3.2.13), encoded by Lelliottia_amnigena_S4_bc4__testmultiplegenomes.RAST.CDS.3093.
- ATP + D-Alanyl-D-alanine + UDP-N-acetylmuramoyl-L-alanyl-D-gamma-glutamyl-meso-2,6-diaminopimelate -> H+ + ADP + Phosphate + UDP-N-acetylmuramoyl-L-alanyl-D-glutamyl-meso-2,6-diaminopimeloyl-D-alanyl-D-alanine in the cytosol. UDP N acetylmuramoyl L alanyl D glutamyl meso 2 6 diaminoheptanedioate D alanyl D alanine ligaseADP forming (EC 6.3.2.10, 6.3.2.15), encoded by Lelliottia_amnigena_S4_bc4__testmultiplegenomes.RAST.CDS.3094.
- l2a6o -> H2O + H+ + 2,3,4,5-Tetrahydrodipicolinate in the cytosol. R04336 (EC 3.5.99.-), encoded by unknown gene.
- NADP+ + 2,3,4,5-Tetrahydrodipicolinate <-> H+ + NADPH + 2,3-Dihydrodipicolinate in the cytosol. 2 3 4 5 Tetrahydrodipicolinate NADP plus oxidoreductase (EC 1.3.1.26), encoded by Lelliottia_amnigena_S4_bc4__testmultiplegenomes.RAST.CDS.3050.
- H2O + NAD+ + 2,3,4,5-Tetrahydrodipicolinate <-> H+ + NADH + 2,3-Dihydrodipicolinate in the cytosol. 2 3 4 5 tetrahydrodipicolinate NAD plus 4 oxidoreductase (EC 1.17.1.8), encoded by Lelliottia_amnigena_S4_bc4__testmultiplegenomes.RAST.CDS.3050.
- H2O + NADP+ + 2,3,4,5-Tetrahydrodipicolinate <-> H+ + NADPH + 2,3-Dihydrodipicolinate in the cytosol. 2 3 4 5 tetrahydrodipicolinate NADP plus 4 oxidoreductase, encoded by Lelliottia_amnigena_S4_bc4__testmultiplegenomes.RAST.CDS.3050.
- Pyruvate + L-Aspartate 4-semialdehyde <-> H2O + H+ + 2,3-Dihydrodipicolinate in the cytosol. L aspartate 4 semialdehyde hydro lyase adding pyruvate and cyclizing 2S 4S 4 hydroxy 2 3 4 5 tetrahydrodipicolinate forming (EC 4.3.3.7), encoded by Lelliottia_amnigena_S4_bc4__testmultiplegenomes.RAST.CDS.1063.
- H2O + Succinyl-CoA + 2,3,4,5-Tetrahydrodipicolinate -> CoA + N-Succinyl-2-L-amino-6-oxoheptanedioate in the cytosol. Succinyl CoA 2 3 4 5 tetrahydropyridine 2 6 dicarboxylate N succinyltransferase (EC 2.3.1.117), encoded by Lelliottia_amnigena_S4_bc4__testmultiplegenomes.RAST.CDS.3174.
- 2-Oxoglutarate + N-Succinyl-LL-2,6-diaminoheptanedioate <-> L-Glutamate + N-Succinyl-2-L-amino-6-oxoheptanedioate in the cytosol. N Succinyl L 2 6 diaminoheptanedioate 2 oxoglutarate amino transferase (EC 2.6.1.17), encoded by Lelliottia_amnigena_S4_bc4__testmultiplegenomes.RAST.CDS.1977 or Lelliottia_amnigena_S4_bc4__testmultiplegenomes.RAST.CDS.1978.

Genes: Lelliottia_amnigena_S4_bc4__testmultiplegenomes.RAST.CDS.1446, Lelliottia_amnigena_S4_bc4__testmultiplegenomes.RAST.CDS.1055, Lelliottia_amnigena_S4_bc4__testmultiplegenomes.RAST.CDS.2194, Lelliottia_amnigena_S4_bc4__testmultiplegenomes.RAST.CDS.3093, Lelliottia_amnigena_S4_bc4__testmultiplegenomes.RAST.CDS.3050, Lelliottia_amnigena_S4_bc4__testmultiplegenomes.RAST.CDS.3174, Lelliottia_amnigena_S4_bc4__testmultiplegenomes.RAST.CDS.1977, Lelliottia_amnigena_S4_bc4__testmultiplegenomes.RAST.CDS.1978, Lelliottia_amnigena_S4_bc4__testmultiplegenomes.RAST.CDS.3094, Lelliottia_amnigena_S4_bc4__testmultiplegenomes.RAST.CDS.1063